Organism: Streptomyces pactum. Proteins placed by automatic annotation (unreviewed entries).

Sub-pathway: CDP-diacylglycerol from sn-glycerol 3-phosphate
Step 3 of 3: phosphatidate cytidylyltransferase (EC 2.7.7.41). Genes: B1H29_10490 (A0A1S6J6E8)
  a 1,2-diacyl-sn-glycero-3-phosphate + CTP + H(+) = a CDP-1,2-diacyl-sn-glycerol + diphosphate [RHEA:16229]

Pathway: CDP-diacylglycerol biosynthesis (phospholipid metabolism) in Streptomyces pactum.
